Selenocysteinyl-tRNA(Sec) biosynthesis in Shewanella hanedai

Class: Aminoacyl-tRNA biosynthesis. Proteins placed by automatic annotation (unreviewed entries).

Sub-pathway: L-seryl-tRNA(Sec) from L-serine and tRNA(Sec)
Step 1 of 1: serine--tRNA ligase (EC 6.1.1.11). Genes: serS (FN961_06620, A0A553JRA6)
  tRNA(Ser) + L-serine + ATP = L-seryl-tRNA(Ser) + AMP + diphosphate + H(+) [RHEA:12292]
  tRNA(Sec) + L-serine + ATP = L-seryl-tRNA(Sec) + AMP + diphosphate + H(+) [RHEA:42580]

Sub-pathway: selenocysteinyl-tRNA(Sec) from L-seryl-tRNA(Sec) (bacterial route)
Step 1 of 1: L-seryl-tRNA(Sec) selenium transferase (EC 2.9.1.1). Genes: selA (FN961_08340, A0A553JQH9)
  L-seryl-tRNA(Sec) + selenophosphate + H(+) = L-selenocysteinyl-tRNA(Sec) + phosphate [RHEA:22728]
